Organism: Faecalibacillus faecis. Proteins placed by automatic annotation (unreviewed entries).

Sub-pathway: (S)-tetrahydrodipicolinate from L-aspartate
Step 1 of 4: aspartate kinase (EC 2.7.2.4). Genes: C7U55_12535 (A0A2T3FK33)
  L-aspartate + ATP = 4-phospho-L-aspartate + ADP [RHEA:23776]
Step 2 of 4: aspartate-semialdehyde dehydrogenase (EC 1.2.1.11). Genes: asd (C7U55_09375, A0A2T3FWM5)
  L-aspartate 4-semialdehyde + phosphate + NADP(+) = 4-phospho-L-aspartate + NADPH + H(+) [RHEA:24284]
Step 3 of 4: 4-hydroxy-tetrahydrodipicolinate synthase (EC 4.3.3.7). Genes: dapA (C7U55_03510, A0A2T3G0Y9)
  L-aspartate 4-semialdehyde + pyruvate = (2S,4S)-4-hydroxy-2,3,4,5-tetrahydrodipicolinate + H2O + H(+) [RHEA:34171]
Step 4 of 4: 4-hydroxy-tetrahydrodipicolinate reductase (EC 1.17.1.8). Genes: dapB (C7U55_03505, A0A2T3G140)
  (S)-2,3,4,5-tetrahydrodipicolinate + NAD(+) + H2O = (2S,4S)-4-hydroxy-2,3,4,5-tetrahydrodipicolinate + NADH + H(+) [RHEA:35323]
  (S)-2,3,4,5-tetrahydrodipicolinate + NADP(+) + H2O = (2S,4S)-4-hydroxy-2,3,4,5-tetrahydrodipicolinate + NADPH + H(+) [RHEA:35331]

Sub-pathway: DL-2,6-diaminopimelate from LL-2,6-diaminopimelate
Step 1 of 1: diaminopimelate epimerase (EC 5.1.1.7). Genes: dapF (C7U55_00180, A0A2T3G371)
  (2S,6S)-2,6-diaminopimelate = meso-2,6-diaminopimelate [RHEA:15393]

Sub-pathway: L-lysine from DL-2,6-diaminopimelate
Step 1 of 1: diaminopimelate decarboxylase (EC 4.1.1.20). Genes: lysA (C7U55_03500, A0A2T3G156)
  meso-2,6-diaminopimelate + H(+) = L-lysine + CO2 [RHEA:15101]

Pathway: L-lysine biosynthesis via DAP pathway (amino-acid biosynthesis) in Faecalibacillus faecis.
